A KEGG organism pathway
Organism: Planctobacterium marinum (Prokaryotes > Bacteria > other Gammaproteobacteria > Planctobacterium)
Derived from the reference map by orthology, which does not show that the pathway is active here.
Only part of this genome's gene assignments is listed here.

Reactions:
* Phenylpyruvate <=> L-Phenylalanine. L-Phenylalanine + 2-Oxoglutarate <=> Phenylpyruvate + L-Glutamate (R00694, EC 2.6.1.1, 2.6.1.9). Catalysed by aspartate aminotransferase: aspC (MACH26_15130); histidinol-phosphate aminotransferase: hisC (MACH26_12860).
* Phenylpyruvate => 2-Hydroxyphenylacetate. Phenylpyruvate + Oxygen <=> 2-Hydroxyphenylacetate + CO2 (R01372, EC 1.13.11.27). Catalysed by 4-hydroxyphenylpyruvate dioxygenase: MACH26_26160.
* D-Phenylalanine <=> Phenylpyruvate. D-Phenylalanine + 2-Oxoglutarate <=> Phenylpyruvate + D-Glutamate (R01582, EC 2.6.1.21). Catalysed by D-alanine transaminase: MACH26_23460.
* 2-Phenylacetamide => Phenylacetic acid. 2-Phenylacetamide + H2O <=> Phenylacetic acid + Ammonia (R02540, EC 3.5.1.4). Catalysed by amidase: MACH26_20460, gatAX (MACH26_34490).
* L-Phenylalanine => 2-Phenylacetamide. L-Phenylalanine + Oxygen <=> 2-Phenylacetamide + CO2 (R00698, EC 1.11.1.21). Catalysed by catalase-peroxidase: katG2 (MACH26_25680).
* L-Phenylalanine => L-Tyrosine. Tetrahydrobiopterin + L-Phenylalanine + Oxygen <=> Dihydrobiopterin + L-Tyrosine + H2O (R01795, EC 1.14.16.1). Catalysed by phenylalanine-4-hydroxylase: phhA (MACH26_14320).

Name of this pathway: Phenylalanine metabolism - Planctobacterium marinum
KEGG pathway pmaw00360
Class: Metabolism > Amino acid metabolism
